A KEGG organism pathway
Organism: Scophthalmus maximus (turbot) (Eukaryotes > Animals > Fishes > other Teleostei)
Derived from the reference map by orthology, which does not show that the pathway is active here.

[Interactions and regulation (reference wiring, genes placed by orthology)]
- gsk3ba inhibits ccnd1 group (ccnd1, ccnd2a, ccndx, ccnd3, 118314882 [CCND1], 118288503 [CCND2]) by phosphorylation.
- The complex of rbl1/118302568 [RBL1] + e2f4/e2f5/118301810 [E2F4_5] + tfdp1a represses expression of myca/mych/118311397 [MYC].
- myca/mych/118311397 [MYC] inhibits zbtb17.
- zbtb17 induces expression of cdkn2.
- cdkn2 inhibits the complex of cdk4/cdk21/cdk6 + ccnd1 group.
- The complex of cdk4/cdk21/cdk6 + ccnd1 group inhibits rbl1/118302568 [RBL1] and rb1 by phosphorylation.
- rbl1/118302568 [RBL1] dissociates from the complex of tfdp1a + e2f4/e2f5/118301810 [E2F4_5].
- rb1 dissociates from the complex of tfdp1a + e2f1 group (e2f1, e2f2, e2f3, 118305885 [transcription factor E2F3]).
- The complex of tfdp1a + e2f1 group induces expression of ccne2/ccne1/118291742 [CCNE].
- The complex of smad10a group (smad10a, smad4a, 118314169 [SMAD4], 118285476 [SMAD4]) + smad3b/118313368 [SMAD2]/118302389 [SMAD3] induces expression of cdkn2 and cdkn1d/cdkn1a.
- The complex of smad10a group + smad3b/118313368 [SMAD2]/118302389 [SMAD3] represses expression of myca/mych/118311397 [MYC].
- cdkn1d/cdkn1a inhibits the complex of cdk4/cdk21/cdk6 + ccnd1 group, the complex of cdk2 + ccne2/ccne1/118291742 [CCNE] and the complex of cdk2 + ccna1/ccna2.
- The complex of cdk2 + ccne2/ccne1/118291742 [CCNE] inhibits cdkn1bb group (cdkn1bb, cdkn1ca, 118290624 [CDKN1B], 118315943 [CDKN1C]) and rb1 by phosphorylation.
- cdkn1bb group binds the complex of cdk4/cdk21/cdk6 + ccnd1 group.
- cdkn1bb group inhibits the complex of cdk2 + ccna1/ccna2.
- The complex of cdk2 + ccna1/ccna2 inhibits cdc6, rb1, e2f1 group and fzr1b/118311304 [CDH1]/118318611 [CDH1] by phosphorylation.
- tgfb1a group (tgfb1a, tgfb5, tgfb2, tgfb3, 118289917 [TGFB3]) indirectly activates smad3b/118313368 [SMAD2]/118302389 [SMAD3].
- The complex of skp1/rbx1/118291306 [CUL1] + skp2 inhibits cdkn1bb group and cdkn1d/cdkn1a by ubiquitination.
- mdm2 inhibits rb1 and tp53.
- tp53 induces expression of cdkn1d/cdkn1a and gadd45aa group (gadd45aa, gadd45ab, gadd45gb.1, gadd45ga, 118318717 [GADD45], 124849746 [GADD45], 118286359 [GADD45]).
- gadd45aa group activates pcna.
- gadd45aa group inhibits ccnb1/ccnp/ccnb3.
- pcna inhibits the complex of cdk4/cdk21/cdk6 + ccnd1 group.
- crebbpb group (crebbpb, crebbpa, ep300b, ep300a) activates tp53.
- prkdc activates tp53 by phosphorylation.
- atm/atr activates tp53 and chek1/chek2 by phosphorylation.
- chek1/chek2 activates tp53 by phosphorylation.
- chek1/chek2 inhibits cdc25b by phosphorylation.
- cdc25b activates cdk1 by dephosphorylation.
- ttk activates mad1l1 by phosphorylation.
- mad1l1 activates mad2l1/mad2l2.
- espl1 inhibits the complex of smc3 + stag2b group (stag2b, stag2a, stag3, stag1a, si:ch211-269e2.1) + rad21l1/118308418 [SCC1] + smc1b/smc1a.
- cdkn2c inhibits the complex of cdk4/cdk21/cdk6 + ccnd1 group.
- cdkn2d inhibits the complex of cdk4/cdk21/cdk6 + ccnd1 group.
- bub1 binds bub3.
- ywhaba group (ywhaba, ywhae1, ywhag1, ywhag2, 118317574 [YWHAB_Q_Z], 118286027 [YWHAB_Q_Z], 118291852 [YWHAB_Q_Z], 118299036 [YWHAB_Q_Z], 118300622 [YWHAE]) binds cdc25b.
- The complex of bub1bb + mad2l1/mad2l2 + bub3 inhibits anapc1 group (anapc1, anapc2, cdc27, anapc4, anapc5, cdc16, anapc7, cdc23, anapc10, anapc11, cdc26, anapc13, anapc15, anapc16).
- The complex of cdc20/118313573 [CDC20] + anapc1 group indirectly activates the complex of fzr1b/118311304 [CDH1]/118318611 [CDH1] + anapc1 group.
- The complex of fzr1b/118311304 [CDH1]/118318611 [CDH1] + anapc1 group inhibits plk1 by ubiquitination.
- plk1 activates cdc25b by phosphorylation.
- plk1 inhibits pkmyt1 by phosphorylation.
- pkmyt1 inhibits cdk1 by phosphorylation.
- The complex of cdk7 + ccnh activates cdk1 and cdk2 by phosphorylation.
- The complex of cdk1 + ccna1/ccna2 phosphorylates rb1.
- The complex of cdk1 + ccnb1/ccnp/ccnb3 activates plk1 by phosphorylation.
- The complex of skp1/rbx1/118291306 [CUL1] + skp2 inhibits the complex of cdk2 + ccne2/ccne1/118291742 [CCNE] by ubiquitination.
- abl1 binds rb1.
- hdac1/118286006 [HDAC1_2]/118290620 [HDAC1_2] binds rb1.
- wee1/wee2 inhibits cdk1 by phosphorylation.
- The complex of fbxo5 + anapc1 group inhibits fzr1b/118311304 [CDH1]/118318611 [CDH1].
- cdc14ab/cdc14b/118311530 [CDC14] activates the complex of fzr1b/118311304 [CDH1]/118318611 [CDH1] + anapc1 group by dephosphorylation.
- tp53 represses expression of cdkn1d/cdkn1a.
- cdkn1d/cdkn1a indirectly inhibits fbxo5.

[Genes]
- ccnd1 (118302431): G1/S-specific cyclin-D1 [K04503]
- 118314882: G1/S-specific cyclin-D1-like [K04503]
- ccnd2a (118315746): G1/S-specific cyclin-D2a isoform X1 [K10151]
- 118288503: G1/S-specific cyclin-D2 [K10151]
- ccndx (118288636): cyclin Dx [K10151]
- ccnd3 (118309273): G1/S-specific cyclin-D3 isoform X1 [K10152]
- cdk4 (118309388): cyclin-dependent kinase 4 [K02089; EC 2.7.11.22]
- cdk21 (118288690): cyclin-dependent kinase 6 [K02091; EC 2.7.11.22]
- cdk6 (118291934): cyclin-dependent kinase 6 [K02091; EC 2.7.11.22]
- rb1 (118300850): retinoblastoma-associated protein [K06618]
- 118302568: retinoblastoma-like protein 2 isoform X1 [K04681]
- rbl1 (118308753): retinoblastoma-like protein 1 [K04681]
- abl1 (118284470): tyrosine-protein kinase ABL1 isoform X1 [K06619; EC 2.7.10.2]
- hdac1 (118311091): histone deacetylase 1 [K06067; EC 3.5.1.98]
- 118286006: histone deacetylase 1 isoform X1 [K06067; EC 3.5.1.98]
- 118290620: LOW QUALITY PROTEIN: histone deacetylase 2-like [K06067; EC 3.5.1.98]
- e2f1 (118317237): transcription factor E2F1 [K17454]
- e2f2 (118286352): transcription factor E2F2 isoform X1 [K09389]
- e2f3 (118310914): transcription factor E2F3 isoform X1 [K06620]
- 118305885: transcription factor E2F3 [K06620]
- e2f4 (118315745): transcription factor E2F4 [K04682]
- e2f5 (118311241): transcription factor E2F5 isoform X1 [K04682]
- 118301810: transcription factor E2F4 isoform X2 [K04682]
- tfdp1a (118320482): transcription factor Dp-1a [K04683]
- gsk3ba (118320556): glycogen synthase kinase-3 beta isoform X1 [K03083; EC 2.7.11.26]
- tgfb1a (118299716): transforming growth factor, beta 1a [K13375]
- tgfb5 (118318986): transforming growth factor beta-2 proprotein [K13376]
- tgfb2 (118285006): transforming growth factor beta-2 proprotein isoform X1 [K13376]
- 118289917: transforming growth factor beta-3 proprotein [K13377]
- tgfb3 (118286691): transforming growth factor beta-3 proprotein [K13377]
- 118313368: mothers against decapentaplegic homolog 2 isoform X1 [K04500]
- 118302389: mothers against decapentaplegic homolog 3 [K23605]
- smad3b (118315953): mothers against decapentaplegic homolog 3b [K23605]
- smad10a (118310429): mothers against decapentaplegic homolog 4 isoform X1 [K04501]
- smad4a (118284760): mothers against decapentaplegic homolog 4a isoform X1 [K04501]
- 118314169: mothers against decapentaplegic homolog 4 [K04501]
- 118285476: mothers against decapentaplegic homolog 4-like [K04501]
- myca (118287792): transcriptional regulator Myc-A isoform X1 [K04377]
- 118311397: transcriptional regulator Myc-B-like isoform X1 [K04377]
- mych (118308779): myelocytomatosis oncogene homolog isoform X1 [K04377]
- zbtb17 (118316987): zinc finger and BTB domain-containing protein 17 [K10500]
- cdkn2 (118312542): cyclin-dependent kinase 4 inhibitor B [K04685]
- cdkn2c (118317645): cyclin-dependent kinase 4 inhibitor C [K06622]
- cdkn2d (118312950): cyclin-dependent kinase 4 inhibitor D [K06623]
- 118290624: cyclin-dependent kinase inhibitor 1B [K06624]
- cdkn1bb (118314970): cyclin-dependent kinase inhibitor 1Bb [K06624]
- 118315943: cyclin-dependent kinase inhibitor 1C-like [K09993]
- cdkn1ca (118302446): cyclin-dependent kinase inhibitor 1Ca [K09993]
- cdkn1d (118319569): cyclin-dependent kinase inhibitor 1D isoform X1 [K06625]
- cdkn1a (118309289): cyclin-dependent kinase inhibitor 1 isoform X1 [K06625]
- ccne2 (118284671): G1/S-specific cyclin-E2 [K06626]
- 118291742: G1/S-specific cyclin-E2 isoform X1 [K06626]
- ccne1 (118302443): G1/S-specific cyclin-E1 isoform X1 [K06626]
- cdk2 (118309643): cyclin-dependent kinase 2 [K02206; EC 2.7.11.22]
- skp1 (118300137): S-phase kinase-associated protein 1 [K03094]
- 118291306: cullin-1 [K03347]
- rbx1 (118289065): E3 ubiquitin-protein ligase RBX1 [K03868; EC 2.3.2.32]
- skp2 (118284506): S-phase kinase-associated protein 2 [K03875]
- ccna1 (118300816): cyclin-A1 [K06627]
- ccna2 (118319733): cyclin-A2 [K06627]
- cdc6 (118313194): cell division control protein 6 homolog [K02213]
- cdt1 (118284263): DNA replication factor Cdt1 [K10727]
- orc1 (118318123): origin recognition complex subunit 1 [K02603]
- orc2 (118311774): origin recognition complex subunit 2 [K02604]
- orc3 (118286238): origin recognition complex subunit 3 isoform X1 [K02605]
- orc4 (118299102): origin recognition complex subunit 4 [K02606]
- orc5 (118286090): origin recognition complex subunit 5 isoform X1 [K02607]
- mcm2 (118308759): DNA replication licensing factor MCM2 [K02540; EC 5.6.2.3]
- mcm3 (118290473): DNA replication licensing factor MCM3 [K02541; EC 5.6.2.3]
- mcm4 (118311047): DNA replication licensing factor MCM4 [K02212; EC 5.6.2.3]
- mcm5 (118288554): DNA replication licensing factor MCM5 [K02209; EC 5.6.2.3]
- mcm6 (118311760): DNA replication licensing factor MCM6 [K02542; EC 5.6.2.3]
- mcm7 (118319756): DNA replication licensing factor MCM7 isoform X1 [K02210; EC 5.6.2.3]
- cdc45 (118314526): cell division control protein 45 homolog [K06628]
- ticrr (118315780): treslin isoform X1 [K26117]
- 118313244: mdm2-binding protein [K26116]
- cdc7 (118311731): cell division cycle 7-related protein kinase [K02214; EC 2.7.11.1]
- dbf4b (118287889): uncharacterized protein dbf4b [K06629]
- dbf4 (118300754): protein DBF4 homolog A [K06629]
- cdk1 (118283885): cyclin-dependent kinase 1 [K02087; EC 2.7.11.22, 2.7.11.23]
- ccnb1 (118284987): G2/mitotic-specific cyclin-B1 [K05868]
- ccnp (118299287): cyclin N-terminal domain-containing protein 2 [K21770]
- ccnb3 (118284622): G2/mitotic-specific cyclin-B3 [K21771]
- cdc25b (118285811): M-phase inducer phosphatase 2 [K05866; EC 3.1.3.48]
- 118317574: 14-3-3 protein beta/alpha-1 [K16197]
- 118286027: 14-3-3 protein beta/alpha-B [K16197]
- 118291852: 14-3-3 protein beta/alpha-B [K16197]
- 118299036: 14-3-3 protein zeta/delta [K16197]
- ywhaba (118308919): 14-3-3 protein beta/alpha-A [K16197]
- ywhae1 (118299666): tyrosine 3-monooxygenase/tryptophan 5-monooxygenase activation protein, epsilon polypeptide 1 [K06630]
- 118300622: 14-3-3 protein epsilon [K06630]
- ywhag1 (118301362): 14-3-3 protein gamma-1 [K16198]
- ywhag2 (118298949): 14-3-3 protein gamma-B [K16198]
- plk1 (118312290): serine/threonine-protein kinase PLK1 isoform X1 [K06631; EC 2.7.11.21]
- wee1 (118315991): wee1-like protein kinase [K06632; EC 2.7.11.1]
- wee2 (118315573): wee1-like protein kinase 2 isoform X1 [K06632; EC 2.7.11.1]
- pkmyt1 (118287655): membrane-associated tyrosine- and threonine-specific cdc2-inhibitory kinase isoform X1 [K06633; EC 2.7.11.1]
- ccnh (118313906): cyclin-H [K06634]
- cdk7 (118314313): cyclin-dependent kinase 7 [K02202; EC 2.7.11.22, 2.7.11.23]
- anapc1 (118283365): anaphase-promoting complex subunit 1 [K03348]
- anapc2 (118289090): anaphase-promoting complex subunit 2 [K03349]
- cdc27 (118288893): cell division cycle protein 27 homolog isoform X1 [K03350]
- anapc4 (118317812): anaphase-promoting complex subunit 4 [K03351]
- anapc5 (118314292): anaphase-promoting complex subunit 5 isoform X1 [K03352]
- cdc16 (118282957): cell division cycle protein 16 homolog [K03353]
- anapc7 (118313702): anaphase-promoting complex subunit 7 [K03354]
- cdc23 (118301162): cell division cycle protein 23 homolog [K03355]
- anapc10 (118285286): anaphase-promoting complex subunit 10 isoform X1 [K03357]
- anapc11 (118313274): anaphase-promoting complex subunit 11 [K03358]
- cdc26 (118284540): anaphase-promoting complex subunit CDC26 [K03359]
- anapc13 (118315732): anaphase-promoting complex subunit 13 [K12456]
- anapc15 (118299702): anaphase-promoting complex subunit 15 [K25228]
- anapc16 (118287108): anaphase-promoting complex subunit 16 [K25229]
- cdc20 (118311145): cell division cycle protein 20 homolog [K03363]
- 118313573: cell division cycle protein 20 homolog B-like [K03363]
- espl1 (118309718): separin [K02365; EC 3.4.22.49]
- smc1b (118315604): structural maintenance of chromosomes protein 1B [K06636]
- smc1a (118316291): structural maintenance of chromosomes protein 1A [K06636]
- smc3 (118313113): structural maintenance of chromosomes protein 3 [K06669]
- 118308418: double-strand-break repair protein rad21 homolog A [K06670]
- rad21l1 (118316671): double-strand-break repair protein rad21-like protein 1 isoform X1 [K06670]
- stag2b (118319489): cohesin subunit SA-2 [K06671]
- stag2a (118301557): cohesin subunit SA-2a isoform X1 [K06671]
- stag3 (118319754): cohesin subunit SA-2 [K06671]
- stag1a (118285734): cohesin subunit SA-1a [K06671]
- si:ch211-269e2.1 (118320399): cohesin subunit SA-2 isoform X1 [K06671]
- 118300138: transcriptional regulator ATRX-like isoform X2 [K10779]
- atrx (118319330): transcriptional regulator ATRX [K10779]
- ddx11 (118314925): ATP-dependent DNA helicase DDX11 [K11273; EC 5.6.2.7]
- 118284591: nipped-B-like protein isoform X1 [K06672]
- nipbla (118313918): nipped-B-like protein A isoform X1 [K06672]
- mau2 (118318293): MAU2 chromatid cohesion factor homolog [K11266]
- hdac8 (118284690): histone deacetylase 8 [K11405; EC 3.5.1.98]
- esco2 (118290222): N-acetyltransferase ESCO2 [K11268; EC 2.3.1.-]
- pds5b (118300042): sister chromatid cohesion protein PDS5 homolog B [K11267]
- pds5a (118311949): sister chromatid cohesion protein PDS5 homolog A isoform X1 [K11267]
- wapla (118283743): wings apart-like protein homolog [K25163]
- 118287183: wings apart-like protein homolog [K25163]
- cdca5 (118292068): sororin [K17390]
- aurkb (118319840): aurora kinase B [K11479; EC 2.7.11.1]
- sgo1 (118292121): shugoshin 1 [K11580]
- ppp2cab (118301163): serine/threonine-protein phosphatase 2A catalytic subunit alpha isoform [K04382; EC 3.1.3.16]
- 118319860: serine/threonine-protein phosphatase 2A catalytic subunit alpha isoform-like [K04382; EC 3.1.3.16]
- 118313857: serine/threonine-protein phosphatase 2A catalytic subunit beta isoform [K04382; EC 3.1.3.16]
- ppp2r1bb (118299655): serine/threonine-protein phosphatase 2A 65 kDa regulatory subunit A beta isoform [K03456]
- ppp2r5b (118300163): serine/threonine-protein phosphatase 2A 56 kDa regulatory subunit beta isoform [K11584]
- ppp2r5d (118284148): serine/threonine-protein phosphatase 2A 56 kDa regulatory subunit delta isoform isoform X1 [K11584]
- ppp2r5cb (118290076): protein phosphatase 2, regulatory subunit B', gamma b isoform X1 [K11584]
- ppp2r5a (118290079): serine/threonine-protein phosphatase 2A 56 kDa regulatory subunit alpha isoform [K11584]
- ppp2r5eb (118285914): protein phosphatase 2, regulatory subunit B', epsilon isoform X5 [K11584]
- ppp2r5ca (118286095): serine/threonine-protein phosphatase 2A 56 kDa regulatory subunit gamma isoform isoform X1 [K11584]
- ndc80 (118314479): kinetochore protein NDC80 homolog isoform X1 [K11547]
- ttk (118299336): dual specificity protein kinase Ttk isoform X2 [K08866; EC 2.7.12.1]
- mad1l1 (118312683): mitotic spindle assembly checkpoint protein MAD1 [K06679]
- mad2l1 (118300848): mitotic spindle assembly checkpoint protein MAD2A [K02537]
- mad2l2 (118316593): mitotic spindle assembly checkpoint protein MAD2B [K13728]
- bub1bb (118286281): mitotic checkpoint serine/threonine-protein kinase BUB1 beta [K06637; EC 2.7.11.1]
- bub3 (118287766): mitotic checkpoint protein BUB3 [K02180]
- bub1 (118290011): mitotic checkpoint serine/threonine-protein kinase BUB1 isoform X1 [K02178; EC 2.7.11.1]
- trip13 (118286013): pachytene checkpoint protein 2 homolog [K22399]
- 118283507: MAD2L1-binding protein isoform X1 [K26093]
- fzr1b (118310765): fizzy-related protein homolog [K03364]
- 118311304: fizzy-related protein homolog [K03364]
- 118318611: fizzy-related protein homolog isoform X2 [K03364]
- fbxo5 (118284134): F-box only protein 5 [K10292]
- 118311530: dual specificity protein phosphatase CDC14AB-like isoform X1 [K06639; EC 3.1.3.16, 3.1.3.48]
- cdc14ab (118317777): dual specificity protein phosphatase CDC14AB isoform X1 [K06639; EC 3.1.3.16, 3.1.3.48]
- cdc14b (118313910): dual specificity protein phosphatase CDC14B isoform X1 [K06639; EC 3.1.3.16, 3.1.3.48]
- crebbpb (118288286): CREB binding protein b isoform X1 [K04498; EC 2.3.1.48]
- crebbpa (118312150): CREB-binding protein isoform X1 [K04498; EC 2.3.1.48]
- ep300b (118289066): histone acetyltransferase p300 [K04498; EC 2.3.1.48]
- ep300a (118287257): histone acetyltransferase p300 isoform X1 [K04498; EC 2.3.1.48]
- prkdc (118290862): DNA-dependent protein kinase catalytic subunit isoform X1 [K06642; EC 2.7.11.1]
- atr (118286109): serine/threonine-protein kinase ATR [K06640; EC 2.7.11.1]
- atm (118295539): serine-protein kinase ATM [K04728; EC 2.7.11.1]
- mdm2 (118289952): E3 ubiquitin-protein ligase Mdm2 isoform X3 [K06643; EC 2.3.2.27]
- tp53 (118320602): cellular tumor antigen p53 [K04451]
- gadd45aa (118311308): growth arrest and DNA-damage-inducible, alpha, a isoform X1 [K04402]
- gadd45ab (118317955): growth arrest and DNA-damage-inducible, alpha, b [K04402]
- 118318717: growth arrest and DNA damage-inducible protein GADD45 beta-like [K04402]
- gadd45gb.1 (118285387): growth arrest and DNA-damage-inducible, gamma b, tandem duplicate 1 [K04402]
- 124849746: growth arrest and DNA damage-inducible protein GADD45 gamma-like [K04402]
- 118286359: growth arrest and DNA damage-inducible protein GADD45 beta [K04402]
- gadd45ga (118314489): growth arrest and DNA-damage-inducible, gamma a [K04402]
- pcna (118314249): proliferating cell nuclear antigen [K04802]
- chek1 (118301186): serine/threonine-protein kinase Chk1 [K02216; EC 2.7.11.1]
- chek2 (118314379): serine/threonine-protein kinase Chk2 [K06641; EC 2.7.11.1]

Name of this pathway: Cell cycle - Scophthalmus maximus (turbot)
KEGG pathway smau04110
Class: Cellular Processes > Cell growth and death

Mitotic cell cycle progression is accomplished through a reproducible sequence of events, DNA replication (S phase) and mitosis (M phase) separated temporally by gaps known as G1 and G2 phases. Cyclin-dependent kinases (CDKs) are key regulatory enzymes, each consisting of a catalytic CDK subunit and an activating cyclin subunit. CDKs regulate the cell's progression through the phases of the cell cycle by modulating the activity of key substrates. Downstream targets of CDKs include transcription factor E2F and its regulator Rb. Precise activation and inactivation of CDKs at specific points in the cell cycle are required for orderly cell division. Cyclin-CDK inhibitors (CKIs), such as p16Ink4a, p15Ink4b, p27Kip1, and p21Cip1, are involved in the negative regulation of CDK activities, thus providing a pathway through which the cell cycle is negatively regulated. Eukaryotic cells respond to DNA damage by activating signaling pathways that promote cell cycle arrest and DNA repair. In response to DNA damage, the checkpoint kinase ATM phosphorylates and activates Chk2, which in turn directly phosphorylates and activates p53 tumor suppressor protein. p53 and its transcriptional targets play an important role in both G1 and G2 checkpoints. ATR-Chk1-mediated protein degradation of Cdc25A protein phosphatase is also a mechanism conferring intra-S-phase checkpoint activation.

[Related pathways]
- DNA replication; MAPK signaling pathway; Ubiquitin mediated proteolysis; Apoptosis
